Organism: Variovorax gossypii. Proteins placed by automatic annotation (unreviewed entries).

Member: tRNA (guanine(46)-N(7))-methyltransferase (EC 2.1.1.33). Genes: trmB (EJP69_00120, A0A3S0GZ78)
  guanosine(46) in tRNA + S-adenosyl-L-methionine = N(7)-methylguanosine(46) in tRNA + S-adenosyl-L-homocysteine [RHEA:42708]

Pathway: N(7)-methylguanine-tRNA biosynthesis (trna modification) in Variovorax gossypii.
